Biosynthesis of vancomycin group antibiotics - Streptomyces fradiae
KEGG pathway sfb01055
Organism: Streptomyces fradiae (Prokaryotes > Bacteria > Actinomycetota > Streptomyces)
Projected from a reference pathway through KEGG orthologs, so not all of it need apply to this organism.
Only part of this genome's gene assignments is listed here.
Class: Metabolism > Metabolism of terpenoids and polyketides

Reactions
- dTDP-glucose => dTDP-4-oxo-6-deoxy-D-glucose. dTDP-glucose <=> dTDP-4-oxo-6-deoxy-D-glucose + H2O (R06513, EC 4.2.1.46). Catalysed by dTDP-glucose 4,6-dehydratase: CP974_01160, rfbB (CP974_02455), rfbB (CP974_12575).
- dTDP-4-oxo-6-deoxy-D-glucose => dTDP-3,4-dioxo-2,6-dideoxy-D-glucose. dTDP-4-oxo-6-deoxy-D-glucose <=> dTDP-3,4-dioxo-2,6-dideoxy-D-glucose + H2O (R05518, EC 4.2.1.159). Catalysed by dTDP-4-dehydro-6-deoxy-alpha-D-glucopyranose 2,3-dehydratase: CP974_12555.
- dTDP-3,4-dioxo-2,6-dideoxy-D-glucose => dTDP-3-amino-2,3,6-trideoxy-4-keto-D-glucose. dTDP-3,4-dioxo-2,6-dideoxy-D-glucose + L-Glutamate <=> dTDP-3-amino-2,3,6-trideoxy-4-keto-D-glucose + 2-Oxoglutarate (R06631, EC 2.6.1.-). Catalysed by dTDP-3-amino-2,3,6-trideoxy-4-keto-D-glucose/dTDP-3-amino-3,4,6-trideoxy-alpha-D-glucose/dTDP-2,6-dideoxy-D-kanosamine transaminase: CP974_12570.

Other genes on the map
- CP974_19545: glycosyltransferase [K16444; EC 2.4.1.310]
